Methylglyoxal degradation in Sphingomonas chungangi

Class: Secondary metabolite metabolism. Proteins placed by automatic annotation (unreviewed entries).

Sub-pathway: (R)-lactate from methylglyoxal
Step 2 of 2: hydroxyacylglutathione hydrolase (EC 3.1.2.6). Genes: gloB (HZF05_00810, A0A838L271)
  an S-(2-hydroxyacyl)glutathione + H2O = a 2-hydroxy carboxylate + glutathione + H(+) [RHEA:21864]
